Poly-(R)-3-hydroxybutanoate biosynthesis in Sphingomonas alpina

Class: Biopolymer metabolism. Proteins placed by automatic annotation (unreviewed entries).

Other members. Genes: H3Z74_11245 (A0A7H0LPP6)
